Path2Models BMID000000142190: Inositol phosphate metabolism
Organism: Mycosphaerella graminicola (strain CBS 115943 / IPO323)
17 reactions and 16 genes.
The model assigns no subsystems; reactions are grouped by the KEGG pathway of their KEGG reaction, so a group may be only a fragment of its pathway. Arrows are two-way because the pipeline did not curate directions.

- glycerone phosphate <-> D-glyceraldehyde 3-phosphate in the intracellular. D-glyceraldehyde-3-phosphate aldose-ketose-isomerase (EC 5.3.1.1), encoded by MYCGRDRAFT_41530 or TPI1.
- H(+) + H2O + D-glucopyranuronate <-> myo-inositol + dioxygen in the intracellular. myo-Inositol:oxygen oxidoreductase (EC 1.13.99.1), encoded by MgMoo.
- H2O + 1D-myo-inositol 4-phosphate(2-) <-> myo-inositol + phosphate in the intracellular. 1D-myo-Inositol 4-phosphate phosphohydrolase (EC 3.1.3.25), encoded by MYCGRDRAFT_38706 or qa-x.
- H2O + 1D-myo-inositol 3-phosphate(2-) <-> myo-inositol + phosphate in the intracellular. 1D-myo-Inositol 3-phosphate phosphohydrolase (EC 3.1.3.25), encoded by MYCGRDRAFT_38706 or qa-x.
- H2O + 1D-myo-inositol 1-phosphate(2-) <-> myo-inositol + phosphate in the intracellular. 1D-myo-Inositol 1-phosphate phosphohydrolase (EC 3.1.3.25), encoded by MYCGRDRAFT_38706 or qa-x.
- H(+) + CMP + a 1-phosphatidyl-1D-myo-inositol <-> myo-inositol + a CDP-diacylglycerol in the intracellular. CDP-diacylglycerol:myo-inositol 3-phosphatidyltransferase (EC 2.7.8.11), encoded by MYCGRDRAFT_37538.
- beta-D-glucose 6-phosphate(2-) <-> 1D-myo-inositol 3-phosphate(2-) in the intracellular. 1D-myo-inositol-3-phosphate lyase (isomerizing) (EC 5.5.1.4), encoded by MgINO1.
- H(+) + 1-phosphatidyl-1D-myo-inositol 3,4-bisphosphate + ADP <-> 1-phosphatidyl-1D-myo-inositol 4-phosphate + ATP in the intracellular. ATP:1-phosphatidyl-1D-myo-inositol-4-phosphate 5-phosphotransferase (EC 2.7.1.154, 2.7.1.68), encoded by MYCGRDRAFT_10540.
- H(+) + 1-phosphatidyl-1D-myo-inositol 4-phosphate + ADP <-> ATP + a 1-phosphatidyl-1D-myo-inositol in the intracellular. ATP:1-Phosphatidyl-1D-myo-inositol 4-phosphotransferase (EC 2.7.1.67), encoded by MgStt4 or MYCGRDRAFT_99715.
- H(+) + 1-phosphatidyl-1D-myo-inositol 5-phosphate(3-) + ADP <-> ATP + a 1-phosphatidyl-1D-myo-inositol in the intracellular. ATP:1-phosphatidyl-1D-myo-inositol 3-phosphotransferase (EC 2.7.1.137), encoded by MYCGRDRAFT_70260.
- H2O + a 1-phosphatidyl-1D-myo-inositol <-> 1,2-diacyl-sn-glycerol + 1D-myo-inositol 1-phosphate(2-) in the intracellular. 1-Phosphatidyl-D-myo-inositol inositolphosphohydrolase (EC 3.1.4.3, 4.6.1.13), encoded by MYCGRDRAFT_109874 or MYCGRDRAFT_98925.
- H2O + 1-phosphatidyl-1D-myo-inositol 3,4-bisphosphate <-> H(+) + 1D-myo-inositol 1,4,5-trisphosphate + 1,2-diacyl-sn-glycerol in the intracellular. 1-Phosphatidyl-1D-myo-inositol-4,5-bisphosphate inositoltrisphosphohydrolase (EC 3.1.4.11), encoded by MYCGRDRAFT_66273.
- H2O + 1-phosphatidyl-1D-myo-inositol 5-phosphate(3-) <-> a 1-phosphatidyl-1D-myo-inositol + phosphate in the intracellular. 1-Phosphatidyl-1D-myo-inositol 3-phosphate 3-phosphohydrolase (EC 3.1.3.-, 3.1.3.64), encoded by MYCGRDRAFT_70260.
- H2O + 1-phosphatidyl-1D-myo-inositol 3,4-bisphosphate <-> 1-phosphatidyl-1D-myo-inositol 4-phosphate + phosphate in the intracellular. Phosphatidyl-myo-inositol-4,5-bisphosphate 4-phosphohydrolase (EC 3.1.3.36, 3.1.3.64), encoded by MYCGRDRAFT_10540.
- H(+) + ADP + 1-phosphatidyl-1D-myo-inositol 3,5-bisphosphate <-> ATP + 1-phosphatidyl-1D-myo-inositol 5-phosphate(3-) in the intracellular. ATP:1-phosphatidyl-1D-myo-inositol-3-phosphate 5-phosphotransferase (EC 2.7.1.150), encoded by MYCGRDRAFT_41102.
- CoA + 3-oxopropanoate + NAD(+) <-> NADH(2-) + CO(2) + acetyl-CoA(4-) in the intracellular. 3-Oxopropanoate:NAD+ oxidoreductase (decarboxylating, CoA-acetylating) (EC 1.2.1.-, 1.2.1.18, 1.2.1.27), encoded by MYCGRDRAFT_40428.
- CO(2) + acetyl-CoA(4-) + NADPH <-> CoA + 3-oxopropanoate + NADP(+) in the intracellular. 3-Oxopropanoate:NADP+ oxidoreductase (decarboxylating, CoA-acetylating) (EC 1.2.1.-, 1.2.1.18), encoded by MYCGRDRAFT_40428.

Genes: MYCGRDRAFT_41530, TPI1, MgMoo, MYCGRDRAFT_40428, MgINO1, MYCGRDRAFT_38706, qa-x, MgStt4, MYCGRDRAFT_99715, MYCGRDRAFT_10540, MYCGRDRAFT_70260, MYCGRDRAFT_66273, MYCGRDRAFT_109874, MYCGRDRAFT_98925, MYCGRDRAFT_41102, MYCGRDRAFT_37538